EMBL GEMs Ruegeria meonggei CECT 8411: Aromatic Compound degradation
Organism: Ruegeria meonggei CECT 8411
6 reactions and 5 genes.
The model file names no subsystems; reactions are grouped by the subsystem or pathway that their identifiers have in BiGG, VMH, KEGG or MetaCyc, so a group may be only a fragment of its pathway.

1. Benzoylsuccinyl-CoA thiolase (BSCT)
   Coenzyme A + 4 H+ + O-Succinylbenzoyl-CoA ⇌ Succinyl-CoA + Benzoyl-CoA  (cytosol)

2. Benzaldehyde dehydrogenase (BZDH), EC 1.2.1.29
   H2O + Nicotinamide adenine dinucleotide + Benzaldehyde → 2 H+ + Nicotinamide adenine dinucleotide - reduced + Benzoate  (cytosol)
   Genes: WP_085820980.1

3. Benzoate CoA ligase (BCOALIG), EC 6.2.1.25
   ATP + Coenzyme A + 4 H+ + Benzoate → AMP + Diphosphate + Benzoyl-CoA  (cytosol)
   Genes: WP_085821478.1

4. VNDH 2 (VNDH_2), EC 1.2.1.64
   H2O + Nicotinamide adenine dinucleotide + 4-Hydroxybenzaldehyde → 4-Hydroxybenzoate + 2 H+ + Nicotinamide adenine dinucleotide - reduced  (cytosol)
   Genes: WP_085820980.1

5. 4-hydroxybenzoate--coenzyme A ligase (BCOALIG2), EC 6.2.1.27
   4-Hydroxybenzoate + ATP + Coenzyme A → AMP + Diphosphate + 4 hydroxybenoyl CoA  (cytosol)
   Genes: WP_085821478.1

6. 4-hydroxybenzoylCoA reducatse (4HBZR)
   6 H+ + 4 hydroxybenoyl CoA + Ferredoxin (reduced form 4:2) → H2O + Benzoyl-CoA + Ferredoxin (oxidized form 4:2)  (cytosol)
   Genes: WP_085823747.1 and WP_085823748.1 and WP_085823872.1

Genes: WP_085823747.1, WP_085823748.1, WP_085823872.1, WP_085821478.1, WP_085820980.1